Pathway: Peroxisome - Coraliomargarita akajimensis
KEGG pathway caa04146
Organism: Coraliomargarita akajimensis (Prokaryotes > Bacteria > Verrucomicrobiota > Coraliomargarita)
Genes are placed on KEGG's reference pathway by orthology. The organism may not use every step.
Class: Cellular Processes > Transport and catabolism

Genes:
  Caka_2526: isocitrate dehydrogenase, NADP-dependent [K00031; EC 1.1.1.42]
  Caka_1894: Superoxide dismutase [K04564; EC 1.15.1.1]
